Pathway: Valine, leucine and isoleucine degradation - Neisseria leonii
KEGG pathway nln00280
Organism: Neisseria leonii (Prokaryotes > Bacteria > Betaproteobacteria > Neisseria)
Derived from the reference map by orthology, which does not show that the pathway is active here.
Only part of this genome's gene assignments is listed here.
Class: Metabolism > Amino acid metabolism

## Reactions
- L-Leucine <=> 4-Methyl-2-oxopentanoate. L-Leucine + 2-Oxoglutarate <=> 4-Methyl-2-oxopentanoate + L-Glutamate (R01090, EC 2.6.1.42). Catalysed by branched-chain amino acid aminotransferase: ilvE (ORY85_02170).
- Enzyme N6-(dihydrolipoyl)lysine => Enzyme N6-(lipoyl)lysine. Enzyme N6-(dihydrolipoyl)lysine + NAD+ <=> Enzyme N6-(lipoyl)lysine + NADH + H+ (R07618, EC 1.8.1.4). Catalysed by dihydrolipoyl dehydrogenase: ORY85_09715.
- (S)-3-Hydroxyisobutyrate <=> (S)-Methylmalonate semialdehyde. (S)-3-Hydroxyisobutyrate + NAD+ <=> (S)-Methylmalonate semialdehyde + NADH + H+ (R05066, EC 1.1.1.31). Catalysed by 3-hydroxyisobutyrate dehydrogenase: mmsB (ORY85_07205).
- L-Valine <=> 3-Methyl-2-oxobutanoic acid. L-Valine + 2-Oxoglutarate <=> 3-Methyl-2-oxobutanoic acid + L-Glutamate (R01214, EC 2.6.1.42). Catalysed by branched-chain amino acid aminotransferase: ilvE.
- L-Isoleucine <=> (S)-3-Methyl-2-oxopentanoic acid. L-Isoleucine + 2-Oxoglutarate <=> (S)-3-Methyl-2-oxopentanoic acid + L-Glutamate (R02199, EC 2.6.1.42). Catalysed by branched-chain amino acid aminotransferase: ilvE.
